Organism: Arthrobacter alpinus A3, genome GCF_000755585.2 (Actinomycetota); 7 of 9 orthologous groups of one pathway present.

- FolE, GTP cyclohydrolase I (COG0302; EC 3.5.4.16): MB46_RS11735 (WP_083508807.1, 200 aa), MB46_RS15485 (WP_239437600.1, 193 aa)
  GTP + H2O = 7,8-dihydroneopterin 3'-triphosphate + formate + H(+)
- NIF3, GTP cyclohydrolase II (COG0327; EC 3.5.4.16): MB46_RS09380 (WP_083508763.1, 356 aa)
  GTP + H2O = 7,8-dihydroneopterin 3'-triphosphate + formate + H(+)
- FolB, Dihydroneopterin aldolase (COG1539; EC 4.1.2.25): MB46_RS15475 (WP_239437178.1, 136 aa)
  7,8-dihydroneopterin = 6-hydroxymethyl-7,8-dihydropterin + glycolaldehyde
- FolK, 7,8-dihydro-6-hydroxymethylpterin-pyrophosphokinase (COG0801; EC 2.7.6.3): MB46_RS15470 (WP_044579770.1, 179 aa)
  6-hydroxymethyl-7,8-dihydropterin + ATP = (7,8-dihydropterin-6-yl)methyl diphosphate + AMP + H(+)
- FolP, Dihydropteroate synthase (COG0294; EC 2.5.1.15): MB46_RS11745 (WP_044575216.1, 317 aa), MB46_RS15480 (WP_044579768.1, 319 aa)
  (7,8-dihydropterin-6-yl)methyl diphosphate + 4-aminobenzoate = 7,8-dihydropteroate + diphosphate
- FolC, Folylpolyglutamate synthase/Dihydrofolate synthase (COG0285; EC 6.3.2.12;EC 6.3.2.17): MB46_RS08995 (WP_044573629.1, 460 aa)
  7,8-dihydropteroate + L-glutamate + ATP = 7,8-dihydrofolate + ADP + phosphate + H(+); (6S)-5,6,7,8-tetrahydrofolyl-(gamma-L-Glu)(n) + L-glutamate + ATP = (6S)-5,6,7,8-tetrahydrofolyl-(gamma-L-Glu)(n+1) + ADP + phosphate + H(+)
- FolA, Dihydrofolate reductase (COG0262; EC 1.5.1.3): MB46_RS05905 (WP_044570345.1, 192 aa), MB46_RS05910 (WP_044570344.1, 210 aa), MB46_RS06345 (WP_044577301.1, 207 aa), MB46_RS12600 (WP_044578193.1, 214 aa), MB46_RS13680 (WP_044576327.1, 191 aa), MB46_RS14560 (WP_044575081.1, 187 aa), MB46_RS14900 (WP_044579270.1, 186 aa), MB46_RS16590 (WP_083508887.1, 206 aa), MB46_RS18000 (WP_044574024.1, 189 aa)
  (6S)-5,6,7,8-tetrahydrofolate + NADP(+) = 7,8-dihydrofolate + NADPH + H(+)
Not found in this genome: FolE2 (COG1469), PhoA (COG1785)

Pathway or system: Folate biosynthesis.
